# Protein biosynthesis > translation initiation > Pre-Initiation Complex (PIC) module > eIF3 mRNA-to-PIC binding complex > component eIF3i

Organism: Phyllostachys edulis
Source: MapMan bin assignment (PLAZA 5.0)

Genes assigned to this bin (3):
- PH02Gene24584
- PH02Gene27282
- PH02Gene40549

Identifier: 17.4.1.3.9
Parent bin: Protein biosynthesis > translation initiation > Pre-Initiation Complex (PIC) module > eIF3 mRNA-to-PIC binding complex
